RNA biosynthesis > RNA polymerase III-dependent transcription > TFIIIc transcription factor complex
Capsicum annuum, MapMan bin assignment (PLAZA 5.0)

Identifier: 15.4.4
Parent bin: RNA biosynthesis > RNA polymerase III-dependent transcription
Child terms with annotated genes: RNA biosynthesis > RNA polymerase III-dependent transcription > TFIIIc transcription factor complex > component TFC1/Tau95 (1); RNA biosynthesis > RNA polymerase III-dependent transcription > TFIIIc transcription factor complex > component TFC2/YY1 (1); RNA biosynthesis > RNA polymerase III-dependent transcription > TFIIIc transcription factor complex > promotor-binding component TFC3 (3); RNA biosynthesis > RNA polymerase III-dependent transcription > TFIIIc transcription factor complex > component TFC4/Tau131 (1); RNA biosynthesis > RNA polymerase III-dependent transcription > TFIIIc transcription factor complex > component TFC7/Tau55 (1)

RNA biosynthesis > RNA polymerase III-dependent transcription > TFIIIc transcription factor complex > component TFC1/Tau95 (1):
- CAN.G164.18

RNA biosynthesis > RNA polymerase III-dependent transcription > TFIIIc transcription factor complex > component TFC2/YY1 (1):
- CAN.G968.1

RNA biosynthesis > RNA polymerase III-dependent transcription > TFIIIc transcription factor complex > promotor-binding component TFC3 (3):
CAN.G341.2, CAN.G397.51, CAN.G947.7

RNA biosynthesis > RNA polymerase III-dependent transcription > TFIIIc transcription factor complex > component TFC4/Tau131 (1):
CAN.G14.42

RNA biosynthesis > RNA polymerase III-dependent transcription > TFIIIc transcription factor complex > component TFC7/Tau55 (1):
- CAN.G162.72
